Menaquinone biosynthesis in Geodermatophilus siccatus

Class: Quinol/quinone metabolism. Proteins placed by automatic annotation (unreviewed entries).

Sub-pathway: menaquinol from 1,4-dihydroxy-2-naphthoate
Step 1 of 2: 1,4-dihydroxy-2-naphthoate polyprenyltransferase (EC 2.5.1.74). Genes: menA (SAMN05660642_00630, A0A1G9LXI5)
  an all-trans-polyprenyl diphosphate + 1,4-dihydroxy-2-naphthoate + H(+) = a 2-demethylmenaquinol + CO2 + diphosphate [RHEA:26478]
Step 2 of 2: demethylmenaquinone methyltransferase (EC 2.1.1.163). Genes: menG (SAMN05660642_00623, A0A1G9LWQ6)
  a 2-demethylmenaquinol + S-adenosyl-L-methionine = a menaquinol + S-adenosyl-L-homocysteine + H(+) [RHEA:42640]

Not placed at a step:
Member: o-succinylbenzoate synthase (EC 4.2.1.113). Genes: menC (SAMN05660642_00628, A0A1G9LXH4)
  (1R,6R)-6-hydroxy-2-succinyl-cyclohexa-2,4-diene-1-carboxylate = 2-succinylbenzoate + H2O [RHEA:10196]
Member: 2-succinyl-5-enolpyruvyl-6-hydroxy-3-cyclohexene-1-carboxylic-acid synthase (EC 2.2.1.9). Genes: menD (SAMN05660642_00627, A0A1G9LX81)
  isochorismate + 2-oxoglutarate + H(+) = 5-enolpyruvoyl-6-hydroxy-2-succinyl-cyclohex-3-ene-1-carboxylate + CO2 [RHEA:25593]
Member: 1,4-dihydroxy-2-naphthoyl-CoA synthase (EC 4.1.3.36). Genes: menB (SAMN05660642_04301, A0A1G9ZDE5)
  2-succinylbenzoyl-CoA + H(+) = 1,4-dihydroxy-2-naphthoyl-CoA + H2O [RHEA:26562]
